A KEGG organism pathway
Organism: Prunus dulcis (almond) (Eukaryotes > Plants > Eudicots > Rose family)
The steps and any description are KEGG's general ones. This genome's genes are matched to them by orthology.
Only part of this genome's gene assignments is listed here.

Reactions:
* Crotonoyl-CoA => (S)-3-Hydroxybutanoyl-CoA. (S)-3-Hydroxybutanoyl-CoA <=> Crotonoyl-CoA + H2O (R03026, EC 4.2.1.17). Catalysed by enoyl-CoA hydratase: 117616290.
* Acetoacetyl-CoA => Acetyl-CoA. 2 Acetyl-CoA <=> CoA + Acetoacetyl-CoA (R00238, EC 2.3.1.9). Catalysed by acetyl-CoA C-acetyltransferase: 117623097, 117626007.
* Delta1-Piperideine-2-carboxylate => L-Pipecolate. L-Pipecolate + NADP+ <=> Delta1-Piperideine-2-carboxylate + NADPH + H+ (R02203, EC 1.5.1.1). Catalysed by 1-piperideine-2-carboxylate/1-pyrroline-2-carboxylate reductase [NAD(P)H]: 117617698.
* 2-Oxoadipate => (R)-2-Hydroxyglutarate. 2-Oxoadipate + Oxygen <=> (R)-2-Hydroxyglutarate + CO2 (R13011, EC 1.13.11.93). Catalysed by 2-oxoadipate dioxygenase/decarboxylase: 117616427.
* L-Lysine => N6-(L-1,3-Dicarboxypropyl)-L-lysine. N6-(L-1,3-Dicarboxypropyl)-L-lysine + NADP+ + H2O <=> L-Lysine + 2-Oxoglutarate + NADPH + H+ (R00716, EC 1.5.1.8). Catalysed by alpha-aminoadipic semialdehyde synthase: 117635831.
* N6-(L-1,3-Dicarboxypropyl)-L-lysine <=> L-2-Aminoadipate 6-semialdehyde. N6-(L-1,3-Dicarboxypropyl)-L-lysine + NAD+ + H2O <=> L-Glutamate + L-2-Aminoadipate 6-semialdehyde + NADH + H+ (R02313, EC 1.5.1.9). Catalysed by alpha-aminoadipic semialdehyde synthase: 117635831.
* L-2-Aminoadipate 6-semialdehyde => L-2-Aminoadipate. L-2-Aminoadipate 6-semialdehyde + NAD+ + H2O <=> L-2-Aminoadipate + NADH + H+ (R03102, EC 1.2.1.31). Catalysed by aldehyde dehydrogenase family 7 member A1: 117634377.
* L-2-Aminoadipate 6-semialdehyde => L-2-Aminoadipate. L-2-Aminoadipate 6-semialdehyde + NADP+ + H2O <=> L-2-Aminoadipate + NADPH + H+ (R03103, EC 1.2.1.31). Catalysed by aldehyde dehydrogenase family 7 member A1: 117634377.
* [Dihydrolipoyllysine-residue succinyltransferase] S-glutaryldihydrolipoyllysine => Glutaryl-CoA. Glutaryl-CoA + Enzyme N6-(dihydrolipoyl)lysine <=> CoA + [Dihydrolipoyllysine-residue succinyltransferase] S-glutaryldihydrolipoyllysine (R02571, EC 2.3.1.61). Catalysed by 2-oxoglutarate dehydrogenase E2 component (dihydrolipoamide succinyltransferase): 117621556, 117625030.
* Enzyme N6-(dihydrolipoyl)lysine => Enzyme N6-(lipoyl)lysine. Enzyme N6-(dihydrolipoyl)lysine + NAD+ <=> Enzyme N6-(lipoyl)lysine + NADH + H+ (R07618, EC 1.8.1.4). Catalysed by dihydrolipoyl dehydrogenase: 117616079, 117630502.
* Delta1-Piperideine-2-carboxylate => L-Pipecolate. L-Pipecolate + NAD+ <=> Delta1-Piperideine-2-carboxylate + NADH + H+ (R02201, EC 1.5.1.1). Catalysed by 1-piperideine-2-carboxylate/1-pyrroline-2-carboxylate reductase [NAD(P)H]: 117617698.
* L-Pipecolate => (S)-2,3,4,5-Tetrahydropyridine-2-carboxylate. L-Pipecolate + Oxygen <=> (S)-2,3,4,5-Tetrahydropyridine-2-carboxylate + Hydrogen peroxide (R02204, EC 1.5.3.7). Catalysed by sarcosine oxidase / L-pipecolate oxidase: 117614644, 117614699, 117616357.
* Protein lysine => Protein N6-methyl-L-lysine. Protein lysine + S-Adenosyl-L-methionine <=> Protein N6-methyl-L-lysine + S-Adenosyl-L-homocysteine (R03875, EC 2.1.1.354, 2.1.1.355, 2.1.1.356, 2.1.1.357, 2.1.1.368, 2.1.1.369, 2.1.1.60). Catalysed by [histone H3]-lysine9 N-trimethyltransferase EHMT: 117628538, 117636714; [histone H3]-lysine4/36 N-trimethyltransferase SMYD: 117626147; [histone H3]-lysine27 N-trimethyltransferase EZH2: 117637147; [histone H3]-lysine36 N-dimethyltransferase SETMAR: 117636147; calmodulin-lysine N-methyltransferase: 117633916; [histone H3]-lysine4 N-trimethyltransferase ATXR3: 117620677; [histone H3]-lysine9 N-dimethyltransferase: 117619283, 117634255, 117635814; [histone H3]-lysine27 N-methyltransferase: 117618836.
* Protein N6-methyl-L-lysine => Protein N6,N6-dimethyl-L-lysine. S-Adenosyl-L-methionine + Protein N6-methyl-L-lysine <=> S-Adenosyl-L-homocysteine + Protein N6,N6-dimethyl-L-lysine (R04866, EC 2.1.1.354, 2.1.1.355, 2.1.1.356, 2.1.1.357, 2.1.1.368, 2.1.1.60). Catalysed by [histone H3]-lysine9 N-trimethyltransferase EHMT: 117628538, 117636714; [histone H3]-lysine4/36 N-trimethyltransferase SMYD: 117626147; [histone H3]-lysine27 N-trimethyltransferase EZH2: 117637147; [histone H3]-lysine36 N-dimethyltransferase SETMAR: 117636147; calmodulin-lysine N-methyltransferase: 117633916; [histone H3]-lysine4 N-trimethyltransferase ATXR3: 117620677; [histone H3]-lysine9 N-dimethyltransferase: 117619283, 117634255, 117635814.
* Protein N6,N6-dimethyl-L-lysine => Protein N6,N6,N6-trimethyl-L-lysine. S-Adenosyl-L-methionine + Protein N6,N6-dimethyl-L-lysine <=> S-Adenosyl-L-homocysteine + Protein N6,N6,N6-trimethyl-L-lysine (R04867, EC 2.1.1.354, 2.1.1.355, 2.1.1.356, 2.1.1.60). Catalysed by [histone H3]-lysine9 N-trimethyltransferase EHMT: 117628538, 117636714; [histone H3]-lysine4/36 N-trimethyltransferase SMYD: 117626147; [histone H3]-lysine27 N-trimethyltransferase EZH2: 117637147; calmodulin-lysine N-methyltransferase: 117633916; [histone H3]-lysine4 N-trimethyltransferase ATXR3: 117620677.
* 4-Trimethylammoniobutanal => 4-Trimethylammoniobutanoate. 4-Trimethylammoniobutanal + NAD+ + H2O <=> 4-Trimethylammoniobutanoate + NADH + H+ (R03283, EC 1.2.1.3). Catalysed by aldehyde dehydrogenase (NAD+): 117615857, 117621190, 117625871, 117628407, 117630060, 117633525; aldehyde dehydrogenase family 7 member A1: 117634377.

The pathway described above: Lysine degradation - Prunus dulcis (almond)
KEGG pathway pdul00310
Class: Metabolism > Amino acid metabolism
